Base excision repair - Oncorhynchus gorbuscha (pink salmon)
KEGG pathway ogo03410
Organism: Oncorhynchus gorbuscha (pink salmon) (Eukaryotes > Animals > Fishes > other Teleostei)
Derived from the reference map by orthology, which does not show that the pathway is active here.
Class: Genetic Information Processing > Replication and repair

Genes
pole (124036039): DNA polymerase epsilon catalytic subunit A [K02324; EC 2.7.7.7]
pole2 (124001745): DNA polymerase epsilon subunit 2 isoform X1 [K02325; EC 2.7.7.7]
pole3 (124047958): DNA polymerase epsilon subunit 3 [K02326; EC 2.7.7.7]
124026226: DNA polymerase delta catalytic subunit-like [K02327; EC 2.7.7.7]
124028086: LOW QUALITY PROTEIN: DNA polymerase delta catalytic subunit-like [K02327; EC 2.7.7.7]
124030766: LOW QUALITY PROTEIN: DNA polymerase delta subunit 2-like [K02328]
pold2 (124036538): DNA polymerase delta subunit 2 [K02328]
124034208: DNA polymerase beta [K02330; EC 2.7.7.7, 4.2.99.-]
124002463: DNA polymerase gamma 1 [K02332; EC 2.7.7.7]
polg2 (124003408): DNA polymerase gamma 2 [K02333]
pold3 (123993726): DNA polymerase delta subunit 3 isoform X1 [K03504]
pold4 (124002035): LOW QUALITY PROTEIN: DNA polymerase delta subunit 4 [K03505]
pole4 (123998939): DNA polymerase epsilon subunit 4 [K03506; EC 2.7.7.7]
124003207: DNA polymerase lambda-like [K03512; EC 2.7.7.7, 4.2.99.-]
mutyh (123997613): adenine DNA glycosylase [K03575; EC 3.2.2.31]
124036383: uracil-DNA glycosylase-like isoform X1 [K03648; EC 3.2.2.27]
124000343: DNA-3-methyladenine glycosylase-like isoform X1 [K03652; EC 3.2.2.21]
ogg1 (124045662): N-glycosylase/DNA lyase [K03660; EC 3.2.2.-, 4.2.99.18]
fen1 (123990290): flap endonuclease 1 [K04799; EC 3.1.-.-]
zgc:110269 (124009384): probable flap endonuclease 1 homolog isoform X1 [K04799; EC 3.1.-.-]
124034195: proliferating cell nuclear antigen [K04802]
124036453: proliferating cell nuclear antigen-like [K04802]
pargl (123989348): poly(ADP-ribose) glycohydrolase [K07759; EC 3.2.1.143]
124018397: bifunctional polynucleotide phosphatase/kinase isoform X1 [K08073; EC 3.1.3.32, 2.7.1.78]
neil1 (124037430): endonuclease 8-like 1 isoform X1 [K10567; EC 3.2.2.-, 4.2.99.18]
neil3 (123993500): endonuclease 8-like 3 isoform X1 [K10569; EC 3.2.2.-, 4.2.99.18]
lig1 (124009810): LOW QUALITY PROTEIN: DNA ligase 1 [K10747; EC 6.5.1.1, 6.5.1.6, 6.5.1.7]
rfc1 (124024854): replication factor C subunit 1 isoform X1 [K10754]
124027425: LOW QUALITY PROTEIN: replication factor C subunit 1-like [K10754]
123996933: replication factor C subunit 4-like isoform X1 [K10755]
rfc2 (124011721): replication factor C subunit 2 isoform X1 [K10755]
124037786: replication factor C subunit 4-like [K10755]
rfc3 (123995226): LOW QUALITY PROTEIN: replication factor C subunit 3 [K10756]
124036588: replication factor C subunit 5-like [K10756]
apex1 (124018456): DNA-(apurinic or apyrimidinic site) endonuclease [K10771; EC 3.1.11.2]
124020653: endonuclease III-like protein 1 isoform X1 [K10773; EC 3.2.2.-, 4.2.99.18]
124020659: endonuclease III-like protein 1 isoform X1 [K10773; EC 3.2.2.-, 4.2.99.18]
lig3 (124013070): DNA ligase 3 isoform X1 [K10776; EC 6.5.1.1]
parp2 (124009230): poly [ADP-ribose] polymerase 2 [K10798, K28005; EC 2.4.2.-, 2.4.2.30]
124031247: protein mono-ADP-ribosyltransferase PARP3-like [K10798; EC 2.4.2.-]
parp4 (124045973): protein mono-ADP-ribosyltransferase PARP4 isoform X1 [K10798; EC 2.4.2.-]
smug1 (124019462): single-strand-selective monofunctional uracil-DNA glycosylase 1 [K10800; EC 3.2.2.-]
124017307: methyl-CpG-binding domain protein 4-like [K10801; EC 3.2.2.-]
123994012: high mobility group protein B1-like [K10802]
123994796: high mobility group-T protein-like [K10802]
124007019: high mobility group-T protein isoform X1 [K10802]
124015289: high mobility group-T protein-like [K10802]
xndc1n (123990643): short transient receptor potential channel 2 [K10803]
123997638: DNA repair protein XRCC1-like [K10803]
124005444: DNA repair protein XRCC1-like [K10803]
tdp1 (124001964): tyrosyl-DNA phosphodiesterase 1 [K10862; EC 3.1.4.-]
aptx (124034660): aprataxin [K10863; EC 3.6.1.70, 3.6.1.71, 3.6.1.72]
adprs (124046615): poly(ADP-ribose) glycohydrolase ARH3 [K11687; EC 3.2.1.143]
124037006: G/T mismatch-specific thymine DNA glycosylase-like [K20813; EC 3.2.2.29]
124037008: G/T mismatch-specific thymine DNA glycosylase-like [K20813; EC 3.2.2.29]
tdg.1 (124039580): thymine DNA glycosylase, tandem duplicate 1 [K20813; EC 3.2.2.29]
124039602: G/T mismatch-specific thymine DNA glycosylase-like isoform X1 [K20813; EC 3.2.2.29]
parp1 (123995200): poly [ADP-ribose] polymerase 1 [K24070; EC 2.4.2.30]
